phycoerythrobilin biosynthesis I in Scytosiphon promiscuus
Subsystem of 16bestgem Scytosiphon promiscuus MALE, a genome-scale metabolic model of Scytosiphon promiscuus. It holds 3 reactions and 4 genes.

- protoheme + 3 dioxygen + 6 a reduced ferredoxin [iron-sulfur] cluster + 8 H+ => (Z,Z)-biliverdin-IX α + Fe2+ + carbon monoxide + 6 an oxidized ferredoxin [iron-sulfur] cluster + 3 H2O in the cytosol. RXN-17523, encoded by S_promiscuus_M_contig6_16276_1.
- (Z,Z)-biliverdin-IX α + 2 a reduced ferredoxin [iron-sulfur] cluster + 2 H+ => 15,16-dihydrobiliverdin + 2 an oxidized ferredoxin [iron-sulfur] cluster in the cytosol. 15,16-dihydrobiliverdin:ferredoxin oxidoreductase, encoded by (S_promiscuus_M_contig4_12590_1) or (S_promiscuus_M_contig11_1691_1).
- 15,16-dihydrobiliverdin + 2 a reduced ferredoxin [iron-sulfur] cluster + 2 H+ => (3Z)-phycoerythrobilin + 2 an oxidized ferredoxin [iron-sulfur] cluster in the cytosol. (3Z)-phycoerythrobilin:ferredoxin oxidoreductase, encoded by S_promiscuus_M_contig37_11330_1.

Genes: S_promiscuus_M_contig4_12590_1, S_promiscuus_M_contig11_1691_1, S_promiscuus_M_contig37_11330_1, S_promiscuus_M_contig6_16276_1